Pathway: Cysteine and methionine metabolism - Campylobacter concisus 13826
KEGG pathway cco00270
Organism: Campylobacter concisus 13826 (Prokaryotes > Bacteria > Campylobacterota > Campylobacter)
Projected from a reference pathway through KEGG orthologs, so not all of it need apply to this organism.
Class: Metabolism > Amino acid metabolism

[Cysteine biosynthesis, serine => cysteine (module M00021, complete in this genome)]
1. L-Serine <=> O-Acetyl-L-serine. L-Serine + Acetyl-CoA <=> O-Acetyl-L-serine + CoA (R00586, EC 2.3.1.30). Catalysed by serine O-acetyltransferase: cysE (CCC13826_0082).
2. O-Acetyl-L-serine + Hydrogen sulfide => L-Cysteine. O-Acetyl-L-serine + Hydrogen sulfide <=> L-Cysteine + Acetate (R00897, EC 2.5.1.47). Catalysed by cysteine synthase: cysK (CCC13826_0081).

[Methionine biosynthesis, aspartate => homoserine => methionine (module M00017, partly present)]
1. L-Aspartate => 4-Phospho-L-aspartate. ATP + L-Aspartate <=> ADP + 4-Phospho-L-aspartate (R00480, EC 2.7.2.4). Catalysed by aspartate kinase: lysC (CCC13826_2018).
2. 4-Phospho-L-aspartate => L-Aspartate 4-semialdehyde. L-Aspartate 4-semialdehyde + Orthophosphate + NADP+ <=> 4-Phospho-L-aspartate + NADPH + H+ (R02291, EC 1.2.1.11). Catalysed by aspartate-semialdehyde dehydrogenase: asd (CCC13826_0847).
3. L-Aspartate 4-semialdehyde <=> L-Homoserine. L-Homoserine + NAD+ <=> L-Aspartate 4-semialdehyde + NADH + H+ (R01773, EC 1.1.1.3). Catalysed by homoserine dehydrogenase: hom (CCC13826_1144). Alternatively: L-Homoserine + NADP+ <=> L-Aspartate 4-semialdehyde + NADPH + H+ (R01775, EC 1.1.1.3). Catalysed by homoserine dehydrogenase: hom.
4. L-Homoserine <=> O-Succinyl-L-homoserine. Succinyl-CoA + L-Homoserine <=> CoA + O-Succinyl-L-homoserine (R01777, EC 2.3.1.46). Catalysed by homoserine O-acetyltransferase/O-succinyltransferase: metX (CCC13826_0275).
5. O-Succinyl-L-homoserine => L-Cystathionine. Reaction R03260. No gene is listed for this step.
6. From the product of step 3: L-Homoserine => O-Phospho-L-homoserine. ATP + L-Homoserine <=> ADP + O-Phospho-L-homoserine (R01771, EC 2.7.1.39). Catalysed by homoserine kinase: thrB (CCC13826_1493).
7. O-Phospho-L-homoserine => L-Cystathionine. Reaction R13363. No gene is listed for this step.
8. L-Cystathionine => L-Homocysteine. L-Cystathionine + H2O <=> L-Homocysteine + Ammonia + Pyruvate (R01286, EC 4.4.1.13). Catalysed by cysteine-S-conjugate beta-lyase: metC (CCC13826_0324); cysteine-S-conjugate beta-lyase: CCC13826_0327.
9. L-Homocysteine => L-Methionine. 5-Methyltetrahydropteroyltri-L-glutamate + L-Homocysteine <=> Tetrahydropteroyltri-L-glutamate + L-Methionine (R04405, EC 2.1.1.14). Catalysed by 5-methyltetrahydropteroyltriglutamate--homocysteine methyltransferase: metE (CCC13826_1836).

[Methionine degradation (module M00035, partly present)]
1. L-Methionine => S-Adenosyl-L-methionine. Orthophosphate + Diphosphate + S-Adenosyl-L-methionine <=> ATP + L-Methionine + H2O (R00177, EC 2.5.1.6). Catalysed by S-adenosylmethionine synthetase: metK (CCC13826_0068).
2. S-Adenosyl-L-methionine => S-Adenosyl-L-homocysteine. S-Adenosyl-L-methionine + DNA cytosine <=> S-Adenosyl-L-homocysteine + 5-Methylcytosine in DNA (R04858, EC 2.1.1.37). Catalysed by DNA (cytosine-5)-methyltransferase 1: CCC13826_0820, CCC13826_0819, CCC13826_2272, CCC13826_0188.
3. S-Adenosyl-L-homocysteine => L-Homocysteine. Reaction R00192. No gene is listed for this step.
4. L-Serine + L-Homocysteine => L-Cystathionine. Reaction R01290. No gene is listed for this step.

[Further reactions]
* 5'-Methylthioadenosine => 5-Methylthio-D-ribose. 5'-Methylthioadenosine + H2O <=> Adenine + 5-Methylthio-D-ribose (R01401, EC 3.2.2.9). Catalysed by adenosylhomocysteine/aminodeoxyfutalosine nucleosidase: pfs (CCC13826_0927).
* 5'-Methylthioadenosine => S-Methyl-5-thio-D-ribose 1-phosphate. 5'-Methylthioadenosine + Orthophosphate <=> Adenine + S-Methyl-5-thio-D-ribose 1-phosphate (R01402, EC 2.4.2.28). Catalysed by purine-nucleoside/S-methyl-5'-thioadenosine phosphorylase / adenosine deaminase: CCC13826_0554.
* S-Adenosyl-L-homocysteine => S-Ribosyl-L-homocysteine. S-Adenosyl-L-homocysteine + H2O <=> S-Ribosyl-L-homocysteine + Adenine (R00194, EC 3.2.2.9). Catalysed by adenosylhomocysteine/aminodeoxyfutalosine nucleosidase: pfs.
* S-Ribosyl-L-homocysteine => L-Homocysteine. S-Ribosyl-L-homocysteine <=> (S)-4,5-Dihydroxypentane-2,3-dione + L-Homocysteine (R01291, EC 4.4.1.21). Catalysed by S-ribosylhomocysteine lyase: luxS (CCC13826_1857).
* Methanethiol => L-Methionine. O-Acetyl-L-homoserine + Methanethiol <=> L-Methionine + Acetate (R00651, EC 2.5.1.49). Catalysed by O-acetylhomoserine (thiol)-lyase: metY (CCC13826_1058).
* L-Homoserine => O-Acetyl-L-homoserine. Acetyl-CoA + L-Homoserine <=> CoA + O-Acetyl-L-homoserine (R01776, EC 2.3.1.31). Catalysed by homoserine O-acetyltransferase/O-succinyltransferase: metX.
* O-Acetyl-L-homoserine => L-Homocysteine. O-Acetyl-L-homoserine + Hydrogen sulfide <=> L-Homocysteine + Acetate (R01287, EC 2.5.1.49). Catalysed by O-acetylhomoserine (thiol)-lyase: metY.
* O-Acetyl-L-homoserine => L-Homocysteine. O-Acetyl-L-homoserine + Thiosulfate + Thioredoxin + H+ <=> L-Homocysteine + Sulfite + Thioredoxin disulfide + Acetate (R02026). Catalysed by O-acetylhomoserine (thiol)-lyase: metY.
* 2-Oxobutanoate <=> (S)-2-Aminobutanoate. (S)-2-Aminobutanoate + 2-Oxoglutarate <=> 2-Oxobutanoate + L-Glutamate (R10991, EC 2.6.1.42). Catalysed by branched-chain amino acid aminotransferase: ilvE (CCC13826_2109).
* L-Cysteine <=> Pyruvate. L-Cysteine + H2O <=> Hydrogen sulfide + Pyruvate + Ammonia (R00782, EC 4.4.1.13). Catalysed by cysteine-S-conjugate beta-lyase: metC; cysteine-S-conjugate beta-lyase: CCC13826_0327.
* 3-Sulfino-L-alanine => 3-Sulfinylpyruvate. 3-Sulfino-L-alanine + 2-Oxoglutarate <=> 3-Sulfinylpyruvate + L-Glutamate (R02619, EC 2.6.1.1). Catalysed by aspartate aminotransferase: aspB (CCC13826_1274).
* L-Cysteine <=> Mercaptopyruvate. L-Cysteine + 2-Oxoglutarate <=> Mercaptopyruvate + Glutamate (R00896, EC 2.6.1.1). Catalysed by aspartate aminotransferase: aspB.
* L-Cysteate <=> 3-Sulfopyruvate. L-Cysteate + 2-Oxoglutarate <=> 3-Sulfopyruvate + L-Glutamate (R02433, EC 2.6.1.1). Catalysed by aspartate aminotransferase: aspB.
* L-Cystine => Thiocysteine. L-Cystine + H2O <=> Pyruvate + Ammonia + Thiocysteine (R02408, EC 4.4.1.13). Catalysed by cysteine-S-conjugate beta-lyase: metC; cysteine-S-conjugate beta-lyase: CCC13826_0327.
* O-Phospho-L-serine <=> 3-Phosphonooxypyruvate. O-Phospho-L-serine + 2-Oxoglutarate <=> 3-Phosphonooxypyruvate + L-Glutamate (R04173, EC 2.6.1.52). Catalysed by phosphoserine aminotransferase: serC (CCC13826_1599).
* 3-Phosphonooxypyruvate <=> 3-Phospho-D-glycerate. 3-Phospho-D-glycerate + NAD+ <=> 3-Phosphonooxypyruvate + NADH + H+ (R01513, EC 1.1.1.95). Catalysed by D-3-phosphoglycerate dehydrogenase / 2-oxoglutarate reductase: serA (CCC13826_1569).
* O-Phospho-L-serine => L-Cysteine. O-Phospho-L-serine + Hydrogen sulfide <=> L-Cysteine + Orthophosphate (R07274, EC 2.5.1.47). Catalysed by cysteine synthase: cysK.
* 1-Aminocyclopropane-1-carboxylate => 2-Oxobutanoate. 1-Aminocyclopropane-1-carboxylate + H2O <=> 2-Oxobutanoate + Ammonia (R00997, EC 3.5.99.7). Catalysed by 1-aminocyclopropane-1-carboxylate deaminase: acd (CCC13826_2073).
* (2R)-3-Sulfolactate <=> 3-Sulfopyruvate. (2R)-3-Sulfolactate + NAD+ <=> 3-Sulfopyruvate + NADH + H+ (R07136, EC 1.1.1.37). Catalysed by malate dehydrogenase: mdh (CCC13826_2254).

[Modules complete in this genome]
* Cysteine biosynthesis, serine => cysteine (M00021)
